Organism: Peribacillus glennii. Proteins placed by automatic annotation (unreviewed entries).

Member: glutathione gamma-glutamate hydrolase (EC 3.4.19.13); gamma-glutamyltransferase (EC 2.3.2.2). Genes: ggt (D0466_06100, A0A372LJC8)
  an S-substituted glutathione + H2O = an S-substituted L-cysteinylglycine + L-glutamate [RHEA:59468]
  an N-terminal (5-L-glutamyl)-[peptide] + an alpha-amino acid = 5-L-glutamyl amino acid + an N-terminal L-alpha-aminoacyl-[peptide] [RHEA:23904]
  glutathione + H2O = L-cysteinylglycine + L-glutamate [RHEA:28807]

Pathway: glutathione metabolism (sulfur metabolism) in Peribacillus glennii.
